RNA processing > RNA 3'-end processing > mRNA polyadenylation > Cleavage and Polyadenylation Specificity Factor (CPSF) complex > component CPSF100/Ydh1
Citrus clementina, MapMan bin assignment (PLAZA 5.0)

Identifier: 16.3.1.2.2
Parent bin: RNA processing > RNA 3'-end processing > mRNA polyadenylation > Cleavage and Polyadenylation Specificity Factor (CPSF) complex

Genes assigned to this bin (1):
- LOC18031874 (cleavage and polyadenylation specificity factor subunit 2)
